Coenzyme A biosynthesis in Cyclobacterium marinum DSM 745

Class: Cofactor biosynthesis. Proteins placed by automatic annotation (unreviewed entries).

Sub-pathway: CoA from (R)-pantothenate
Step 1 of 5: pantothenate kinase (EC 2.7.1.33). Genes: coaX (Cycma_1117, G0IWX1), coaX (Cycma_1645, G0J5U8)
  (R)-pantothenate + ATP = (R)-4'-phosphopantothenate + ADP + H(+) [RHEA:16373]
Step 3 of 5: phosphopantothenoylcysteine decarboxylase (EC 4.1.1.36); phosphopantothenate--cysteine ligase (CTP) (EC 6.3.2.5). Genes: coaBC (Cycma_2387, G0J6T1)
  N-[(R)-4-phosphopantothenoyl]-L-cysteine + H(+) = (R)-4'-phosphopantetheine + CO2 [RHEA:16793]
  (R)-4'-phosphopantothenate + L-cysteine + CTP = N-[(R)-4-phosphopantothenoyl]-L-cysteine + CMP + diphosphate + H(+) [RHEA:19397]
Step 4 of 5: pantetheine-phosphate adenylyltransferase (EC 2.7.7.3). Genes: coaD (Cycma_0955, G0IUG4)
  (R)-4'-phosphopantetheine + ATP + H(+) = 3'-dephospho-CoA + diphosphate [RHEA:19801]
Step 5 of 5: dephospho-CoA kinase (EC 2.7.1.24). Genes: coaE (Cycma_2073, G0J171)
  3'-dephospho-CoA + ATP = ADP + CoA + H(+) [RHEA:18245]
